A KEGG organism pathway
Organism: Apilactobacillus apinorum (Prokaryotes > Bacteria > Bacilli > Apilactobacillus)
Genes are placed on KEGG's reference pathway by orthology. The organism may not use every step.

[Genes]
AAPFHON13_10570: rpoB DNA-directed RNA polymerase subunit beta [K03043; EC 2.7.7.6]
AAPFHON13_10560: rpoC DNA-directed RNA polymerase subunit beta' [K03046; EC 2.7.7.6]
AAPFHON13_10240: rpoA DNA-directed RNA polymerase subunit alpha [K03040; EC 2.7.7.6]
AAPFHON13_06940: rpoZ DNA-directed RNA polymerase subunit omega [K03060; EC 2.7.7.6]
AAPFHON13_02910: rpoE Probable DNA-directed RNA polymerase subunit delta [K03048]

The pathway described above: RNA polymerase - Apilactobacillus apinorum
KEGG pathway aapn03020
Class: Genetic Information Processing > Transcription
